Amino sugar and nucleotide sugar metabolism - Solidesulfovibrio carbinolicus
KEGG pathway dcb00520
Organism: Solidesulfovibrio carbinolicus (Prokaryotes > Bacteria > Thermodesulfobacteriota > Solidesulfovibrio)
The steps and any description are KEGG's general ones. This genome's genes are matched to them by orthology.
Class: Metabolism > Glycan biosynthesis and metabolism

## UDP-MurNAc biosynthesis, Fru-6P => UDP-MurNAc (module M00995, complete in this genome)
1. D-Fructose 6-phosphate => D-Glucosamine 6-phosphate. L-Glutamine + D-Fructose 6-phosphate <=> L-Glutamate + D-Glucosamine 6-phosphate (R00768, EC 2.6.1.16). Catalysed by glutamine---fructose-6-phosphate transaminase (isomerizing): glmS (C3Y92_01465).
2. D-Glucosamine 6-phosphate <=> alpha-D-Glucosamine 1-phosphate. alpha-D-Glucosamine 1-phosphate <=> D-Glucosamine 6-phosphate (R02060, EC 5.4.2.10). Catalysed by phosphoglucosamine mutase: C3Y92_11865.
3. alpha-D-Glucosamine 1-phosphate => N-Acetyl-alpha-D-glucosamine 1-phosphate. Acetyl-CoA + alpha-D-Glucosamine 1-phosphate <=> CoA + N-Acetyl-alpha-D-glucosamine 1-phosphate (R05332, EC 2.3.1.157). Catalysed by bifunctional UDP-N-acetylglucosamine pyrophosphorylase / glucosamine-1-phosphate N-acetyltransferase: glmU (C3Y92_17995).
4. N-Acetyl-alpha-D-glucosamine 1-phosphate => UDP-N-acetyl-alpha-D-glucosamine. UTP + N-Acetyl-alpha-D-glucosamine 1-phosphate <=> Diphosphate + UDP-N-acetyl-alpha-D-glucosamine (R00416, EC 2.7.7.23). Catalysed by bifunctional UDP-N-acetylglucosamine pyrophosphorylase / glucosamine-1-phosphate N-acetyltransferase: glmU.
5. UDP-N-acetyl-alpha-D-glucosamine => UDP-N-acetyl-3-(1-carboxyvinyl)-D-glucosamine. Phosphoenolpyruvate + UDP-N-acetyl-alpha-D-glucosamine <=> UDP-N-acetyl-3-(1-carboxyvinyl)-D-glucosamine + Orthophosphate (R00660, EC 2.5.1.7). Catalysed by UDP-N-acetylglucosamine 1-carboxyvinyltransferase: murA (C3Y92_08795).
6. UDP-N-acetyl-3-(1-carboxyvinyl)-D-glucosamine => UDP-N-acetylmuramate. UDP-N-acetylmuramate + NAD+ <=> UDP-N-acetyl-3-(1-carboxyvinyl)-D-glucosamine + NADH + H+ (R03191, EC 1.3.1.98). Catalysed by UDP-N-acetylmuramate dehydrogenase: murB (C3Y92_00685), C3Y92_05295. Alternatively: UDP-N-acetylmuramate + NADP+ <=> UDP-N-acetyl-3-(1-carboxyvinyl)-D-glucosamine + NADPH + H+ (R03192, EC 1.3.1.98). Catalysed by UDP-N-acetylmuramate dehydrogenase: murB, C3Y92_05295.

## UDP-Glc biosynthesis, Glc => UDP-Glc (module M00549, complete in this genome)
1. alpha-D-Glucose => alpha-D-Glucose 6-phosphate. ATP + alpha-D-Glucose <=> ADP + alpha-D-Glucose 6-phosphate (R01786, EC 2.7.1.2). Catalysed by glucokinase: C3Y92_15515.
2. alpha-D-Glucose 6-phosphate <=> D-Glucose 1-phosphate. D-Glucose 1-phosphate <=> alpha-D-Glucose 6-phosphate (R00959, EC 5.4.2.2). Catalysed by phosphoglucomutase: C3Y92_11715; phosphomannomutase / phosphoglucomutase: C3Y92_12555.
3. D-Glucose 1-phosphate <=> UDP-glucose. UTP + D-Glucose 1-phosphate <=> Diphosphate + UDP-glucose (R00289, EC 2.7.7.9). Catalysed by UTP--glucose-1-phosphate uridylyltransferase: galU (C3Y92_11860).

## UDP-Xyl/L-Ara biosynthesis, UDP-Glc => UDP-Xyl => UDP-L-Ala (module M00997, complete in this genome)
1. UDP-glucose => UDP-glucuronate. UDP-glucose + H2O + 2 NAD+ <=> UDP-glucuronate + 2 NADH + 2 H+ (R00286, EC 1.1.1.22). Catalysed by UDPglucose 6-dehydrogenase: C3Y92_12650.
2. UDP-glucuronate => UDP-D-xylose. UDP-glucuronate <=> UDP-D-xylose + CO2 (R01384, EC 4.1.1.35). Catalysed by UDP-glucuronate decarboxylase: C3Y92_03565.
3. UDP-D-xylose <=> UDP-L-arabinose. UDP-L-arabinose <=> UDP-D-xylose (R01473, EC 5.1.3.5). Catalysed by UDP-arabinose 4-epimerase: galE (C3Y92_14540).

## GDP-Man biosynthesis, Fru-6P => GDP-Man (module M01000, complete in this genome)
1. D-Fructose 6-phosphate <=> D-Mannose 6-phosphate. D-Mannose 6-phosphate <=> D-Fructose 6-phosphate (R00772, EC 5.3.1.8). Catalysed by mannose-1-phosphate guanylyltransferase / mannose-6-phosphate isomerase: C3Y92_08215.
2. D-Mannose 6-phosphate <=> D-Mannose 1-phosphate (R01818, EC 5.4.2.8). Catalysed by phosphomannomutase / phosphoglucomutase: C3Y92_12555.
3. D-Mannose 1-phosphate <=> GDP-mannose. GTP + D-Mannose 1-phosphate <=> Diphosphate + GDP-mannose (R00885, EC 2.7.7.13). Catalysed by mannose-1-phosphate guanylyltransferase / mannose-6-phosphate isomerase: C3Y92_08215.

## Further reactions
  UDP-glucuronate <=> UDP-D-galacturonate (R01385, EC 5.1.3.6). Catalysed by UDP-glucuronate 4-epimerase: C3Y92_00055, C3Y92_20000.
  UDP-alpha-D-galactose <=> UDP-alpha-D-galactofuranose (R00505, EC 5.4.99.9). Catalysed by UDP-galactopyranose mutase: C3Y92_04420.
  Chitobiose => N-Acetyl-D-glucosamine. Chitobiose + H2O <=> 2 N-Acetyl-D-glucosamine (R00022, EC 3.2.1.52). Catalysed by beta-N-acetylhexosaminidase: C3Y92_11825.
  alpha-D-Glucose 6-phosphate <=> beta-D-Fructose 6-phosphate (R02740, EC 5.3.1.9). Catalysed by glucose-6-phosphate isomerase: C3Y92_10995.
  alpha-D-Glucose 6-phosphate <=> D-Fructose 6-phosphate (R13199, EC 5.3.1.9). Catalysed by glucose-6-phosphate isomerase: C3Y92_10995.
  D-Glucose 1-phosphate => dTDP-glucose. dTTP + D-Glucose 1-phosphate <=> Diphosphate + dTDP-glucose (R02328, EC 2.7.7.24). Catalysed by glucose-1-phosphate thymidylyltransferase: rfbA (C3Y92_03070).
  D-Mannose => D-Mannose 6-phosphate. Protein N(pi)-phospho-L-histidine + D-Mannose <=> Protein histidine + D-Mannose 6-phosphate (R02630, EC 2.7.1.191). Catalysed by mannose PTS system EIIA component: C3Y92_11930; mannose PTS system EIID component: C3Y92_16695.
  D-Fructose => D-Fructose 6-phosphate. ATP + D-Fructose <=> ADP + D-Fructose 6-phosphate (R00760, EC 2.7.1.4). Catalysed by fructokinase: C3Y92_01630.

## Modules complete in this genome
  UDP-Glc biosynthesis, Glc => UDP-Glc (M00549)
  UDP-GlcNAc biosynthesis, prokaryotes, Fru-6P => UDP-GlcNAc (M00909)
  UDP-MurNAc biosynthesis, Fru-6P => UDP-MurNAc (M00995)
  UDP-Xyl/L-Ara biosynthesis, UDP-Glc => UDP-Xyl => UDP-L-Ala (M00997)
  UDP-GlcA/GalA biosynthesis, UDP-Glc => UDP-GlcA => UDP-GalA (M00999)
  UDP-Galf biosynthesis, UDP-Glc => UDP-Galf (M01004)
  GDP-Man biosynthesis, Fru-6P => GDP-Man (M01000)
